Transport, Outer Membrane in Lactobacillus spicheri DSM 15429
Subsystem of EMBL GEMs Lactobacillus spicheri DSM 15429, a genome-scale metabolic model of Lactobacillus spicheri DSM 15429. It holds 8 reactions and 1 gene.
The model file names no subsystems; reactions are grouped by the subsystem or pathway that their identifiers have in BiGG, VMH, KEGG or MetaCyc, so a group may be only a fragment of its pathway.

- 1,3-Propanediol [extracellular space] ⇌ 1,3-Propanediol [periplasm]. 1,3-propanediol transporter via diffusion (extracellular to periplasm), no gene assigned.
- 2-Dehydro-D-gluconate [extracellular space] ⇌ 2-Dehydro-D-gluconate [periplasm]. Ketogluconate transport via diffusion  extracellular to periplasm, no gene assigned.
- Adenosine [extracellular space] ⇌ Adenosine [periplasm]. Adenosine transport via diffusion (extracellular to periplasm), no gene assigned.
- Benzyl alcohol [periplasm] ⇌ Benzyl alcohol [extracellular space]. Benzyl alcohol transport via diffusion (extraorganism to periplasm), no gene assigned.
- Hexadecanoate (n-C16:0) [extracellular space] → Hexadecanoate (n-C16:0) [periplasm]. Hexadecanoate transport via facilitated irreversible diffusion (extracellular to periplasm), no gene assigned.
- 4-Hydroxyphenylacetate [extracellular space] ⇌ 4-Hydroxyphenylacetate [periplasm]. 4-hydroxyphenylacetate transport via diffusion (extracellular to periplasm), encoded by WP_082605149.1.
- Tetradecenoate (n-C14:1) [extracellular space] → Tetradecenoate (n-C14:1) [periplasm]. Tetradecenoate transport via facilitated irreversible diffusion (extracellular to periplasm), no gene assigned.
- Uridine [extracellular space] ⇌ Uridine [periplasm]. Uridine transport via diffusion (extracellular to periplasm), no gene assigned.